Pyruvate fermentation to lactate in Gemella haemolysans ATCC 10379

Class: Fermentation. Proteins placed by automatic annotation (unreviewed entries).

Sub-pathway: (S)-lactate from pyruvate
Step 1 of 1: L-lactate dehydrogenase (EC 1.1.1.27). Genes: ldh (GEMHA0001_1018, C5NVV2)
  (S)-lactate + NAD(+) = pyruvate + NADH + H(+) [RHEA:23444]
